Vancomycin resistance - Marivivens sp. JLT3646
KEGG pathway don01502
Organism: Marivivens sp. JLT3646 (Prokaryotes > Bacteria > Alphaproteobacteria > Marivivens)
The steps and any description are KEGG's general ones. This genome's genes are matched to them by orthology.
Class: Human Diseases > Drug resistance: antimicrobial

[Genes]
  BSK21_04300: D-alanine--D-alanine ligase [K01921; EC 6.3.2.4]
  BSK21_04890: alanine racemase [K01775; EC 5.1.1.1]
  BSK21_04255: UDP-N-acetylmuramoyl-tripeptide--D-alanyl-D-alanine ligase [K01929; EC 6.3.2.10]
  BSK21_04260: phospho-N-acetylmuramoyl-pentapeptide-transferase [K01000; EC 2.7.8.13]
  BSK21_04280: UDP-N-acetylglucosamine--N-acetylmuramyl-(pentapeptide) pyrophosphoryl-undecaprenol N-acetylglucosamine transferase [K02563; EC 2.4.1.227]
